MapMan bin: RNA processing > pre-mRNA splicing > spliceosome-associated non-snRNP MOS4-associated complex (MAC) > core components
Species: Medicago truncatula
Database: MapMan bin assignment (PLAZA 5.0)
Identifier: 16.2.5.1
Parent bin: RNA processing > pre-mRNA splicing > spliceosome-associated non-snRNP MOS4-associated complex (MAC)
Child terms with annotated genes: RNA processing > pre-mRNA splicing > spliceosome-associated non-snRNP MOS4-associated complex (MAC) > core components > component MOS4 (1); RNA processing > pre-mRNA splicing > spliceosome-associated non-snRNP MOS4-associated complex (MAC) > core components > component CDC5/MAC1 (2); RNA processing > pre-mRNA splicing > spliceosome-associated non-snRNP MOS4-associated complex (MAC) > core components > component PRL1/MAC2 (2); RNA processing > pre-mRNA splicing > spliceosome-associated non-snRNP MOS4-associated complex (MAC) > core components > component MAC3 (1)

RNA processing > pre-mRNA splicing > spliceosome-associated non-snRNP MOS4-associated complex (MAC) > core components > component MOS4 (1):
- Medtr8g106740

RNA processing > pre-mRNA splicing > spliceosome-associated non-snRNP MOS4-associated complex (MAC) > core components > component CDC5/MAC1 (2):
- Medtr5g010470
- Medtr7g115550

RNA processing > pre-mRNA splicing > spliceosome-associated non-snRNP MOS4-associated complex (MAC) > core components > component PRL1/MAC2 (2):
Medtr2g019400 Medtr2g436510

RNA processing > pre-mRNA splicing > spliceosome-associated non-snRNP MOS4-associated complex (MAC) > core components > component MAC3 (1):
Medtr1g044720
